One subsystem of EMBL GEMs Bradyrhizobium icense LMTR 13, a genome-scale metabolic model of Bradyrhizobium icense LMTR 13: 10 reactions and 19 genes.
The model file names no subsystems; reactions are grouped by the subsystem or pathway that their identifiers have in BiGG, VMH, KEGG or MetaCyc, so a group may be only a fragment of its pathway.

1. Allantoinase, EC 3.5.2.5
   Allantoin + H2O -> Allantoate + H+  (cytosol)
   Genes: WP_065730881.1 or WP_065733279.1

2. Cyanate aminohydrolase, EC 4.2.1.104
   Cyanate + 3 H+ + Bicarbonate -> 2 CO2 + Ammonium  (cytosol)
   Genes: WP_065732714.1

3. GLYCL 2, EC 2.1.2.10
   CO2 + 5,10-Methylenetetrahydrofolate + NADH + Ammonium -> Glycine + NAD+ + 5,6,7,8-Tetrahydrofolate  (cytosol)
   Genes: WP_065728595.1 or WP_065730263.1

4. Carboxylic acid dissociation
   CO2 + H2O <-> Carbonic acid  (cytosol)
   Genes: WP_065732190.1 or WP_065732800.1

5. Ferredoxin-nitrate reductase, EC 1.7.7.2
   2 H+ + Nitrate + 2 Reduced ferredoxin -> H2O + Nitrite + 2 Oxidized ferredoxin  (cytosol)
   Genes: WP_065731274.1

6. Ferredoxin-Nitrite Reductase, EC 1.7.7.1
   8 H+ + Nitrite + 6 Reduced ferredoxin -> 2 H2O + Ammonium + 6 Oxidized ferredoxin  (cytosol)
   Genes: WP_065729321.1

7. Nitrogenase
   16 ATP + 16 H2O + 4 Ferredoxin (reduced form 4:2) + Nitrogen -> 16 ADP + 6 H+ + H2 + 2 Ammonium + 16 Phosphate + 4 Ferredoxin (oxidized form 4:2)  (cytosol)
   Genes: WP_065730396.1 and WP_065730399.1 and WP_065730401.1 and WP_065730402.1 and WP_065730403.1 and WP_065732989.1 and WP_083219241.1

8. Nitrate reductase (Ubiquinol-8)
   Ubiquinol-8 [cytosol] + Nitrate [periplasm] -> Ubiquinone-8 [cytosol] + H2O [periplasm] + Nitrite [periplasm]
   Genes: WP_065726146.1 and WP_065726147.1 and WP_065726148.1

9. Nitrate reductase (Menaquinol-8) (periplasm), EC 1.7.99.4
   Menaquinol 8 [cytosol] + Nitrate [periplasm] -> Menaquinone 8 [cytosol] + H2O [periplasm] + Nitrite [periplasm]
   Genes: WP_065726146.1 and WP_065726147.1 and WP_065726148.1

10. Ureidoglycolate hydrolase, EC 3.5.3.19
   2 H+ + H2O + (-)-Ureidoglycolate -> CO2 + Glyoxylate + 2 Ammonium  (cytosol)

Genes: WP_065730881.1, WP_065733279.1, WP_065732714.1, WP_065728595.1, WP_065730263.1, WP_065732190.1, WP_065732800.1, WP_065731274.1, WP_065730396.1, WP_065730399.1, WP_065730401.1, WP_065730402.1, WP_065730403.1, WP_065732989.1, WP_083219241.1, WP_065726146.1, WP_065726147.1, WP_065726148.1, WP_065729321.1

Subsystem: Nitrogen metabolism